Betaine biosynthesis via choline pathway in Penicillium coprophilum

Class: Amine and polyamine biosynthesis. Proteins placed by automatic annotation (unreviewed entries).

Sub-pathway: betaine aldehyde from choline (monooxygenase route)
Step 1 of 1: choline monooxygenase (EC 1.14.15.7). Genes: PENCOP_c015G03161 (A0A1V6U8L7), PENCOP_c014G08007 (A0A1V6U9L8), PENCOP_c010G03720 (A0A1V6UFQ4), PENCOP_c008G08297 (A0A1V6UJ74), PENCOP_c007G03548 (A0A1V6ULE9)
  choline + 2 reduced [2Fe-2S]-[ferredoxin] + O2 + 2 H(+) = betaine aldehyde hydrate + 2 oxidized [2Fe-2S]-[ferredoxin] + H2O [RHEA:17769]
